One subsystem of EMBL GEMs Zhouia amylolytica CGMCC 1 6114, a genome-scale metabolic model of Zhouia amylolytica CGMCC 1 6114: 5 reactions and 4 genes.
The model file names no subsystems; reactions are grouped by the subsystem or pathway that their identifiers have in BiGG, VMH, KEGG or MetaCyc, so a group may be only a fragment of its pathway.

1. DCMP deaminase, EC 3.5.4.12
   DCMP + H+ + H2O <-> DUMP + Ammonium  (cytosol)
   Genes: WP_074976411.1

2. Nucleoside-triphosphatase (UTP), EC 3.6.1.5
   H2O + UTP -> H+ + Phosphate + UDP  (cytosol)
   Genes: WP_074976950.1

3. ITP:cytidine 5'-phosphotransferase, EC 2.7.1.48
   Cytidine + ITP -> CMP + H+ + IDP  (cytosol)
   Genes: WP_038261677.1

4. Pyruvate kinase(5), EC 2.7.1.40
   H+ + IDP + Phosphoenolpyruvate -> ITP + Pyruvate  (cytosol)
   Genes: WP_038267552.1

5. Uridine kinase (ITP:Uridine), EC 2.7.1.48
   ITP + Uridine -> H+ + IDP + UMP  (cytosol)
   Genes: WP_038261677.1

Subsystem: Pyrimidine metabolism